MapMan bin: Cell cycle organisation > mitosis and meiosis > meiotic recombination > meiotic crossover > class I interference-sensitive crossover pathway
Species: Allium sativum
Database: MapMan bin assignment (PLAZA 5.0)
Identifier: 13.3.5.5.1
Parent bin: Cell cycle organisation > mitosis and meiosis > meiotic recombination > meiotic crossover
Child terms with annotated genes: Cell cycle organisation > mitosis and meiosis > meiotic recombination > meiotic crossover > class I interference-sensitive crossover pathway > MSH4-MSH5 Holliday junction stabilizing heterodimer (3); Cell cycle organisation > mitosis and meiosis > meiotic recombination > meiotic crossover > class I interference-sensitive crossover pathway > SHOC1-PTD heterodimer (3); Cell cycle organisation > mitosis and meiosis > meiotic recombination > meiotic crossover > class I interference-sensitive crossover pathway > accessory protein (SPO22/ZIP4) (1); Cell cycle organisation > mitosis and meiosis > meiotic recombination > meiotic crossover > class I interference-sensitive crossover pathway > double Holliday junction resolving protein (MLH3) (1); Cell cycle organisation > mitosis and meiosis > meiotic recombination > meiotic crossover > class I interference-sensitive crossover pathway > pachytene checkpoint protein (PCH2/CRC1) (2); Cell cycle organisation > mitosis and meiosis > meiotic recombination > meiotic crossover > class I interference-sensitive crossover pathway > accessory protein (HEI10/ZIP3) (1); Cell cycle organisation > mitosis and meiosis > meiotic recombination > meiotic crossover > class I interference-sensitive crossover pathway > accessory protein (BVF1) (2)

Cell cycle organisation > mitosis and meiosis > meiotic recombination > meiotic crossover > class I interference-sensitive crossover pathway > MSH4-MSH5 Holliday junction stabilizing heterodimer (3):
- Asa0G01398
- Asa1G00644
- Asa1G00685

Cell cycle organisation > mitosis and meiosis > meiotic recombination > meiotic crossover > class I interference-sensitive crossover pathway > SHOC1-PTD heterodimer (3):
- Asa2G02175
- Asa7G06438
- Asa7G06702

Cell cycle organisation > mitosis and meiosis > meiotic recombination > meiotic crossover > class I interference-sensitive crossover pathway > accessory protein (SPO22/ZIP4) (1):
- Asa4G02240

Cell cycle organisation > mitosis and meiosis > meiotic recombination > meiotic crossover > class I interference-sensitive crossover pathway > double Holliday junction resolving protein (MLH3) (1):
- Asa2G05223

Cell cycle organisation > mitosis and meiosis > meiotic recombination > meiotic crossover > class I interference-sensitive crossover pathway > pachytene checkpoint protein (PCH2/CRC1) (2):
- Asa8G05904
- Asa8G04430

Cell cycle organisation > mitosis and meiosis > meiotic recombination > meiotic crossover > class I interference-sensitive crossover pathway > accessory protein (HEI10/ZIP3) (1):
- Asa6G01765

Cell cycle organisation > mitosis and meiosis > meiotic recombination > meiotic crossover > class I interference-sensitive crossover pathway > accessory protein (BVF1) (2):
Asa8G05683 Asa6G02258
